Lysosome - Bombus pyrosoma
KEGG pathway bpyo04142
Organism: Bombus pyrosoma (Eukaryotes > Animals > Insects > Hymenoptera)
The steps and any description are KEGG's general ones. This genome's genes are matched to them by orthology.
Class: Cellular Processes > Transport and catabolism

[Genes]
- Vha100-2 (122569667): V-type proton ATPase 116 kDa subunit a1 isoform X1 [K02154]
- Vha100-1 (122570922): V-type proton ATPase 116 kDa subunit a1 isoform X1 [K02154]
- VhaAC39-1 (122568810): V-type proton ATPase subunit d [K02146]
- VhaSFD (122566579): V-type proton ATPase subunit H isoform X1 [K02144]
- 122575818: V-type proton ATPase subunit S1-like [K03662]
- Vha16 (122568520): V-type proton ATPase 16 kDa proteolipid subunit [K02155]
- 122570361: V-type proton ATPase 21 kDa proteolipid subunit-like [K03661]
- Rbcn-3A (122568504): dmX-like protein 2 [K24155]
- Rbcn-3B (122569572): WD repeat-containing protein 7 isoform X1 [K24738]
- mtd (122567592): nuclear receptor coactivator 7 isoform X1 [K25442]
- cathD (122576217): lysosomal aspartic protease [K01379; EC 3.4.23.5]
- [EC:3.4.23.5]
- CtsL1 (122577295): cathepsin L [K01365; EC 3.4.22.15]
- 122575924: cathepsin O-like isoform X1 [K01374; EC 3.4.22.42]
- 122573785: beta-galactosidase-like isoform X1 [K12309; EC 3.2.1.23]
- 122571158: lysosomal alpha-glucosidase-like [K12316; EC 3.2.1.20]
- 122568036: lysosomal acid glucosylceramidase-like isoform X1 [K01201; EC 3.2.1.45]
- 122568038: lysosomal acid glucosylceramidase-like [K01201; EC 3.2.1.45]
- 122573707: alpha-N-acetylgalactosaminidase isoform X1 [K01204; EC 3.2.1.49]
- Naglu (122570058): alpha-N-acetylglucosaminidase [K01205; EC 3.2.1.50]
- 122570959: beta-glucuronidase-like [K01195; EC 3.2.1.31]
- Fuca (122569278): alpha-L-fucosidase [K01206; EC 3.2.1.51]
- Hexo1 (122570474): chitooligosaccharidolytic beta-N-acetylglucosaminidase [K12373; EC 3.2.1.52]
- 122570908: beta-hexosaminidase subunit beta-like [K12373; EC 3.2.1.52]
- beta-Man (122567463): beta-mannosidase [K01192; EC 3.2.1.25]
- LManII (122566868): lysosomal alpha-mannosidase isoform X1 [K12311; EC 3.2.1.24]
- 122574566: hyaluronidase-like isoform X1 [K01197; EC 3.2.1.35]
- 122568369: arylsulfatase B-like isoform X1 [K01135; EC 3.1.6.12]
- 122574873: arylsulfatase B-like [K01135; EC 3.1.6.12]
- 122576984: arylsulfatase B-like [K01135; EC 3.1.6.12]
- 122576985: arylsulfatase B-like [K01135; EC 3.1.6.12]
- 122568461: N-acetylglucosamine-6-sulfatase-like isoform X1 [K01137; EC 3.1.6.14]
- Ids (122575014): iduronate 2-sulfatase isoform X1 [K01136; EC 3.1.6.13]
- Sgsh (122572551): N-sulphoglucosamine sulphohydrolase [K01565; EC 3.10.1.1]
- 122572683: lipase 3-like [K01052; EC 3.1.1.13]
- 122576393: lipase 3-like [K01052; EC 3.1.1.13]
- 122577016: lipase 3-like isoform X1 [K01052; EC 3.1.1.13]
- 122567773: phospholipase A2 group XV-like [K06129; EC 3.1.1.5]
- DNaseII (122565729): plancitoxin-1 isoform X1 [K01158; EC 3.1.22.1]
- 122567876: lysosomal acid phosphatase-like [K14410; EC 3.1.3.2]
- 122575229: prostatic acid phosphatase-like [K14410; EC 3.1.3.2]
- 122576856: venom acid phosphatase Acph-1-like [K14410; EC 3.1.3.2]
- 122577152: venom acid phosphatase Acph-1-like [K14410; EC 3.1.3.2]
- 122574106: sphingomyelin phosphodiesterase isoform X1 [K12350; EC 3.1.4.12]
- 122576303: N(4)-(Beta-N-acetylglucosaminyl)-L-asparaginase [K01444; EC 3.5.1.26]
- Sap-r (122566544): prosaposin [K12382]
- Ppt1 (122573234): palmitoyl-protein thioesterase 1 isoform X1 [K01074; EC 3.1.2.22]
- Ppt2 (122574467): lysosomal thioesterase PPT2 homolog [K01074; EC 3.1.2.22]
- Lamp1 (122572287): lysosome-associated membrane glycoprotein 1 [K06528]
- 122567470: uncharacterized protein LOC122567470 isoform X1 [K06497]
- 122573655: CD63 antigen-like isoform X1 [K06497]
- 122576943: CD63 antigen-like isoform X1 [K06497]
- 122576944: CD63 antigen-like isoform X1 [K06497]
- 122570471: NPC intracellular cholesterol transporter 1 homolog 1b-like [K12385]
- Npc1a (122573141): NPC intracellular cholesterol transporter 1 isoform X1 [K12385]
- Npc2b (122567537): ecdysteroid-regulated 16 kDa protein [K13443]
- 122567611: NPC intracellular cholesterol transporter 2-like [K13443]
- 122570973: NPC intracellular cholesterol transporter 2 homolog a-like [K13443]
- 122574193: MD-2-related lipid-recognition protein-like [K13443]
- 122577264: uncharacterized protein LOC122577264 [K12386]
- Ctns (122577266): cystinosin homolog isoform X1 [K12386]
- MFS10 (122571088): sialin [K12301]
- Mvl (122575227): protein Malvolio isoform X1 [K21398]
- Cln3 (122576560): battenin [K12389]
- Cln7 (122572098): major facilitator superfamily domain-containing protein 8 isoform X1 [K12307]
- 122577232: heparan-alpha-glucosaminide N-acetyltransferase-like isoform X1 [K10532; EC 2.3.1.78]
- 122577287: heparan-alpha-glucosaminide N-acetyltransferase-like isoform X1 [K10532; EC 2.3.1.78]
- 122568963: formylglycine-generating enzyme isoform X1 [K13444; EC 1.8.3.7]
- Gnptab (122573334): N-acetylglucosamine-1-phosphotransferase subunits alpha/beta [K08239; EC 2.7.8.17]
- 122576694: cation-dependent mannose-6-phosphate receptor-like [K10089]
- Chc (122566860): clathrin heavy chain [K04646]
- AP-1gamma (122573669): AP-1 complex subunit gamma-1 isoform X1 [K12391]
- AP-1-2beta (122577852): AP-1 complex subunit beta-1 isoform X1 [K12392]
- 122570749: AP-1 complex subunit mu-1-like [K12393]
- AP-1mu (122570750): AP-1 complex subunit mu-1-like [K12393]
- AP-1sigma (122567134): AP-1 complex subunit sigma-2 isoform X1 [K12394]
- garnet (122565619): AP-3 complex subunit delta-1 isoform X1 [K12396]
- rb (122572978): AP-3 complex subunit beta-2 isoform X1 [K12397]
- carmine (122568497): AP-3 complex subunit mu-1 isoform X1 [K12398]
- or (122574225): AP-3 complex subunit sigma-2 [K12399]
- Gga (122567476): ADP-ribosylation factor-binding protein GGA3 isoform X1 [K12404]
- 122569547: lipopolysaccharide-induced tumor necrosis factor-alpha factor-like [K19363]
- 122570997: lipopolysaccharide-induced tumor necrosis factor-alpha factor homolog [K19363]
- 122571663: uncharacterized protein LOC122571663 isoform X1 [K19363]
- 122572857: MTOR-associated protein MEAK7 [K27947]
- 122567670: uncharacterized protein LOC122567670
- 122573802: venom acid phosphatase Acph-1-like
